ZPBP2: predicted functional interactions
Reactome functional interaction network. Organism: Homo sapiens.

- ZPBP2 has a predicted functional interaction (classifier score) with SPACA1 (0.89).